Methane metabolism in Cupriavidus cauae
Subsystem of 2608999.3 (emmamglass/ProbioticsAndWomensHealth), a genome-scale metabolic model of Cupriavidus cauae. It holds 8 reactions and 14 genes.
The model file names no subsystems; reactions are grouped by the subsystem or pathway that their identifiers have in BiGG, VMH, KEGG or MetaCyc, so a group may be only a fragment of its pathway.
Identifiers like cgd:CR3_3508 are KEGG genes, often of other species, which seem to stand in for this genome's matching genes.

1. RXN-2962 (rxn38970_c), EC 1.-.-.-, 1.1.1.284
   S-(Hydroxymethyl)glutathione + NAD <-> S-Formylglutathione + NADH + H+  (cytosol)
   Genes: cgd:CR3_3508 or cgd:CR3_4536 or sli:Slin_4200 or dsy:DSY3044

2. S-FORMYLGLUTATHIONE-HYDROLASE-RXN (rxn38706_c), EC 3.1.2.12
   H2O + S-Formylglutathione <-> GSH + Formate + H+  (cytosol)
   Genes: cgd:CR3_3507

3. Formate dehydrogenase (NADP+) (rxn33750_c), EC 1.17.1.10, 1.2.1.43
   NADP + Formate -> NADPH + CO2  (cytosol)
   Genes: dhy:DESAM_22464 or gme:Gmet_3022

4. 5,10-methylenetetrahydromethanopterin:glycine hydroxymethyltransferase (rxn15964_c), EC 2.1.2.-, 2.1.2.1
   H4MPT + L-Serine <-> 5,10-Methylenetetrahydromethanopterin + H2O + Glycine  (cytosol)
   Genes: bhz:ACR54_00474 or aji:C0Z10_10315 or cgd:CR3_0555

5. 5,10-Methylenetetrahydromethanopterin:coenzyme-F420 oxidoreductase (rxn03085_c), EC 1.5.98.2, 1.5.99.11
   Reduced coenzyme F420 + 5,10-Methylenetetrahydromethanopterin <-> Coenzyme F420 + 5-Methyl-H4MPT + H+  (cytosol)
   Genes: csu:CSUB_C0386

6. Fructose-Bisphosphate Aldolase, Putative (rxn31335_c), EC 4.1.2.13
   Glycerone-phosphate + Glyceraldehyde3-phosphate <-> D-fructose-1,6-bisphosphate  (cytosol)
   Genes: cgd:CR3_2108

7. Fructose-1,6-Bisphosphatase, Putative / D-Fructose-1,6-Bisphosphate 1-Phosphohydrolase, Putative / Fbpase, Putative (rxn31218_c), EC 3.1.3.11
   H2O + D-fructose-1,6-bisphosphate <-> Phosphate + D-fructose-6-phosphate  (cytosol)
   Genes: cgd:CR3_0810

8. carbon-monoxide,water:ferredoxin oxidoreductase (rxn33380_c), EC 1.2.7.4
   CO2 + 3 H+ + Reducedferredoxin <-> H2O + CO + Oxidizedferredoxin  (cytosol)
   Genes: mig:Metig_1379